Transcriptional misregulation in cancer - Felis catus (domestic cat)
KEGG pathway fca05202
Organism: Felis catus (domestic cat) (Eukaryotes > Animals > Mammals > Carnivora)
Genes are placed on KEGG's reference pathway by orthology. The organism may not use every step.
Class: Human Diseases > Cancer: overview

In tumor cells, genes encoding transcription factors (TFs) are often amplified, deleted, rearranged via chromosomal translocation and inversion, or subjected to point mutations that result in a gain- or loss-of- function. In hematopoietic cancers and solid tumors, the translocations and inversions increase or deregulate transcription of the oncogene. Recurrent chromosome translocations generate novel fusion oncoproteins, which are common in myeloid cancers and soft-tissue sarcomas. The fusion proteins have aberrant transcriptional function compared to their wild-type counterparts. These fusion transcription factors alter expression of target genes, and thereby result in a variety of altered cellular properties that contribute to the tumourigenic process.

## Interactions and regulation (reference wiring, genes placed by orthology)
* Key: -> activation, -| inhibition, => induced expression, =| repressed expression, --- binding, -+- dissociation, ..> indirect effect, -/- lost interaction, ... state change.
* SP1 --- ZBTB17
* CEBPA => PER2
* LYL1 --- TCF3
* SPI1 => CD14; ITGAM; FCGR1A
* RXRA group (RXRA, RXRB, RXRG, 111556172 [RXRB]) --- PPARG
* SIN3A --- NCOR1
* NFKBIZ --- NFKB1/RELA

## Genes
* HPGD (101087832): 15-hydroxyprostaglandin dehydrogenase (NAD) [K00069; EC 1.1.1.141]
* FUT8 (101089525): alpha-(1,6)-fucosyltransferase [K00717; EC 2.4.1.68]
* ELANE (100301482): neutrophil elastase [K01327; EC 3.4.21.37]
* PLAT (101100299): tissue-type plasminogen activator [K01343; EC 3.4.21.68]
* PLAU (101098338): urokinase-type plasminogen activator [K01348; EC 3.4.21.73]
* GZMB (100127106): granzyme B(G,H) [K01353; EC 3.4.21.79]
* 101099215: granzyme B-like [K01353; EC 3.4.21.79]
* 101081492: stromelysin-1 [K01394; EC 3.4.24.17]
* MMP9 (101084185): matrix metalloproteinase-9 [K01403; EC 3.4.24.35]
* WNT16 (101090252): protein Wnt-16 [K01558]
* BAX (493837): apoptosis regulator BAX [K02159]
* BCL2A1 (101086480): bcl-2-related protein A1 isoform X2 [K02162]
* CDK9 (101097767): cyclin-dependent kinase 9 [K02211; EC 2.7.11.22, 2.7.11.23]
* NFKB1 (100142683): nuclear factor NF-kappa-B p105 subunit isoform X1 [K02580]
* NGFR (101101519): LOW QUALITY PROTEIN: tumor necrosis factor receptor superfamily member 16 [K02583]
* PER2 (101088352): period circadian protein 2 [K02633]
* CD40 (101085363): tumor necrosis factor receptor superfamily member 5 isoform X1 [K03160]
* TRAF1 (101087620): TNF receptor-associated factor 1 isoform X1 [K03172]
* NTRK1 (101081603): high affinity nerve growth factor receptor [K03176; EC 2.7.10.1]
* ETV6 (101081738): transcription factor ETV6 isoform X1 [K03211]
* ETV7 (101092271): transcription factor ETV7 isoform X1 [K03211]
* POLK (101099613): DNA polymerase kappa isoform X1 [K03511; EC 2.7.7.7]
* PDGFA (101087287): platelet-derived growth factor subunit A isoform X1 [K04359]
* ELK4 (101086621): ETS domain-containing protein Elk-4 [K04376]
* MYC (100379628): myc proto-oncogene protein [K04377]
* IL1R2 (101080961): interleukin-1 receptor type 2 isoform X2 [K04387]
* TGFBR2 (101091725): TGF-beta receptor type-2 [K04388; EC 2.7.11.30]
* CD14 (101096132): monocyte differentiation antigen CD14 [K04391]
* GADD45G (101086509): growth arrest and DNA damage-inducible protein GADD45 gamma [K04402]
* GADD45B (101087971): growth arrest and DNA damage-inducible protein GADD45 beta [K04402]
* TP53 (493847): cellular tumor antigen p53 [K04451]
* DDIT3 (101081819): DNA damage-inducible transcript 3 protein [K04452]
* MAX (493947): protein max [K04453]
* MEF2C (101096136): myocyte-specific enhancer factor 2C isoform X1 [K04454]
* BCL2L1 (493701): bcl-2-like protein 1 [K04570]
* NCOR1 (101095293): nuclear receptor corepressor 1 isoform X1 [K04650]
* SMAD1 (101085713): mothers against decapentaplegic homolog 1 [K04676]
* SP1 (101100227): transcription factor Sp1 [K04684]
* ATM (101089291): serine-protein kinase ATM isoform X1 [K04728; EC 2.7.11.1]
* RELA (101096604): transcription factor p65 [K04735]
* 111560806: interleukin-3-like [K04736]
* IL2RB (101092622): interleukin-2 receptor subunit beta isoform X1 [K05069]
* IGF1R (100500937): insulin-like growth factor 1 receptor isoform X1 [K05087; EC 2.7.10.1]
* CSF1R (493706): macrophage colony-stimulating factor 1 receptor precursor [K05090; EC 2.7.10.1]
* FLT3 (101099264): receptor-type tyrosine-protein kinase FLT3 [K05092; EC 2.7.10.1]
* FLT1 (101088292): vascular endothelial growth factor receptor 1 isoform X1 [K05096; EC 2.7.10.1]
* MET (493669): hepatocyte growth factor receptor precursor [K05099; EC 2.7.10.1]
* GRIA3 (101089925): glutamate receptor 3 isoform X1 [K05199]
* IL6 (493687): interleukin-6 precursor [K05405]
* CD86 (493704): T-lymphocyte activation antigen CD86 precursor [K05413]
* CSF2 (101094153): granulocyte-macrophage colony-stimulating factor precursor [K05427]
* IGF1 (101101237): insulin-like growth factor I isoform X3 [K05459]
* PTK2 (101095952): focal adhesion kinase 1 isoform X1 [K05725; EC 2.7.10.2]
* PTCRA (101092608): pre T-cell antigen receptor alpha isoform X1 [K06056]
* HDAC2 (101088165): histone deacetylase 2 isoform X1 [K06067; EC 3.5.1.98]
* HDAC1 (101099228): histone deacetylase 1 isoform X3 [K06067; EC 3.5.1.98]
* ITGAM (101087957): integrin alpha-M isoform X4 [K06461]
* FCGR1A (101087936): LOW QUALITY PROTEIN: high affinity immunoglobulin gamma Fc receptor I [K06498]
* PROM1 (101080885): prominin-1 isoform X1 [K06532]
* TSPAN7 (101088058): tetraspanin-7 isoform X1 [K06571]
* ITGB7 (101099982): integrin beta-7 isoform X1 [K06590]
* CDKN2C (101086582): cyclin-dependent kinase 4 inhibitor C [K06622]
* CDKN1B (493958): cyclin-dependent kinase inhibitor 1B [K06624]
* CDKN1A (493943): cyclin-dependent kinase inhibitor 1 [K06625]
* CCNA1 (101085426): cyclin-A1 isoform X1 [K06627]
* CCNA2 (101088573): cyclin-A2 [K06627]
* MDM2 (493939): E3 ubiquitin-protein ligase Mdm2 [K06643; EC 2.3.2.27]
* FOXO1 (101096628): forkhead box protein O1 [K07201]
* HHEX (101085923): hematopoietically-expressed homeobox protein HHEX [K08024]
* RUNX1 (101084898): runt-related transcription factor 1 isoform X1 [K08367]
* RXRA (101085757): retinoic acid receptor RXR-alpha isoform X2 [K08524]
* RXRB (101085801): retinoic acid receptor RXR-beta isoform X1 [K08525]
* 111556172: retinoic acid receptor RXR-beta isoform X2 [K08525]
* RXRG (101081273): retinoic acid receptor RXR-gamma isoform X2 [K08526]
* RARA (101083048): retinoic acid receptor alpha isoform X2 [K08527]
* PPARG (101095161): peroxisome proliferator-activated receptor gamma isoform X1 [K08530]
* NR4A3 (101094302): LOW QUALITY PROTEIN: nuclear receptor subfamily 4 group A member 3 [K08559]
* CDK14 (101081878): cyclin-dependent kinase 14 [K08821; EC 2.7.11.22]
* BMP2K (101094669): BMP2 inducible kinase [K08854; EC 2.7.11.1]
* MAF (102900229): transcription factor Maf [K09035]
* ATF1 (101088253): cyclic AMP-dependent transcription factor ATF-1 isoform X1 [K09053]
* CEBPA (105261262): CCAAT/enhancer-binding protein alpha [K09055]
* TCF3 (101098930): transcription factor E2-alpha isoform X1 [K09063]
* TFE3 (101099025): transcription factor E3 isoform X1 [K09105]
* MYCN (101093013): N-myc proto-oncogene protein [K09109]
* KMT2A (101090288): histone-lysine N-methyltransferase 2A isoform X5 [K09186; EC 2.1.1.354]
* WT1 (101088518): Wilms tumor protein isoform X1 [K09234]
* REL (101099543): proto-oncogene c-Rel [K09254]
* RUNX2 (101089612): runt-related transcription factor 2 isoform X1 [K09278]
* HMGA2 (111561386): high mobility group protein HMGI-C isoform X1 [K09283]
* PAX8 (101096468): paired box protein Pax-8 isoform X3 [K09293]
* ZEB1 (101091377): zinc finger E-box-binding homeobox 1 isoform X1 [K09299]
* TLX1 (101096848): T-cell leukemia homeobox protein 1 [K09340]
* PBX1 (101081781): pre-B-cell leukemia transcription factor 1 isoform X1 [K09355]
* PAX3 (101082767): paired box protein Pax-3 isoform X2 [K09381]
* PAX7 (101088765): paired box protein Pax-7 isoform X1 [K09381]
* PAX5 (101089303): paired box protein Pax-5 isoform X3 [K09383]
* ETV1 (101081531): ETS translocation variant 1 isoform X5 [K09431]
* ERG (101099895): transcriptional regulator ERG isoform X4 [K09435]
* FLI1 (101090716): Friend leukemia integration 1 transcription factor isoform X3 [K09436]
* FEV (105260874): protein FEV [K09437]
* SPI1 (101094951): transcription factor PU.1 isoform X4 [K09438]
* MITF (101091431): microphthalmia-associated transcription factor isoform X7 [K09455]
* TMPRSS2 (101096004): transmembrane protease serine 2 [K09633; EC 3.4.21.122]
* 101093854: interleukin-8-like [K10030]
* CXCL8 (493836): interleukin-8 precursor [K10030]
* CEBPB (100144613): CCAAT/enhancer-binding protein beta [K10048]
* CEBPE (101093864): CCAAT/enhancer-binding protein epsilon [K10051]
* RUNX1T1 (101080942): protein CBFA2T1 isoform X1 [K10053]
* PML (101086975): protein PML isoform X1 [K10054; EC 2.3.2.-]
* ZBTB16 (101098251): zinc finger and BTB domain-containing protein 16 [K10055]
* JUP (101092310): junction plakoglobin [K10056]
* IGFBP3 (101080442): insulin-like growth factor-binding protein 3 [K10138]
* DDB2 (101092211): DNA damage-binding protein 2 isoform X1 [K10140]
* CCND2 (101090950): G1/S-specific cyclin-D2 [K10151]
* ZBTB17 (101084723): zinc finger and BTB domain-containing protein 17 isoform X1 [K10500]
* 111559549: uncharacterized protein LOC111559549 [K10785]
* MPO (100142673): myeloperoxidase precursor [K10789; EC 1.11.2.2]
* H3-3A (100169960): histone H3.3A [K11253]
* H3C12 (101080632): histone H3.1 isoform X2 [K11253]
* H3-3B (101080845): histone H3.3A [K11253]
* H3C11 (101080886): histone H3.1 [K11253]
* H3C4 (101084194): histone H3.1-like [K11253]
* H3C10 (101084959): histone H3.1 [K11253]
* 101089008: histone H3.1 [K11253]
* H3C6 (101089514): histone H3.1 [K11253]
* H3C3 (101093269): histone H3.1 [K11253]
* 101094506: histone H3.1 [K11253]
* 101094758: histone H3.1 [K11253]
* H3C15 (101101243): histone H3-like [K11253]
* H3-4 (101101285): LOW QUALITY PROTEIN: histone H3.3 [K11253]
* 105260537: histone H3.3-like [K11253]
* H3C5 (105260541): histone H3.1 [K11253]
* SUPT3H (101098540): transcription initiation protein SPT3 homolog isoform X1 [K11313]
* NSD2 (101083169): histone-lysine N-methyltransferase NSD2 isoform X1 [K11424; EC 2.1.1.357]
* DOT1L (101101194): histone-lysine N-methyltransferase, H3 lysine-79 specific isoform X1 [K11427; EC 2.1.1.360]
* KDM6A (101088307): lysine-specific demethylase 6A isoform X1 [K11447; EC 1.14.11.68]
* JMJD1C (101083035): probable JmjC domain-containing histone demethylation protein 2C isoform X1 [K11449; EC 1.14.11.-]
* BMI1 (554342): polycomb complex protein BMI-1 [K11459]
* SIN3A (101098635): paired amphipathic helix protein Sin3a isoform X1 [K11644]
* DDX5 (101099414): probable ATP-dependent RNA helicase DDX5 isoform X1 [K12823; EC 5.6.2.7]
* FUS (101088901): RNA-binding protein FUS isoform X1 [K13098]
* PRCC (101082371): proline-rich protein PRCC [K13105]
* EWSR1 (101093398): RNA-binding protein EWS isoform X3 [K13209]
* BAK1 (101093435): bcl-2 homologous antagonist/killer [K14021]
* NFKBIZ (101096093): NF-kappa-B inhibitor zeta isoform X1 [K14242]
* TAF15 (101085506): TATA-binding protein-associated factor 2N isoform X1 [K14651]
* MEN1 (692344): menin isoform X2 [K14970]
* AFF1 (101099959): AF4\/FMR2 family member 1 isoform X3 [K15184]
* MLLT3 (101083553): protein AF-9 [K15187]
* MLLT1 (101085695): protein ENL isoform X1 [K15187]
* CCNT2 (101088946): cyclin-T2 isoform X2 [K15188]
* CCNT1 (101090703): cyclin-T1 [K15188]
* SLC45A3 (101086368): solute carrier family 45, member 3 [K15379]
* ARNT2 (101087746): aryl hydrocarbon receptor nuclear translocator 2 isoform X3 [K15589]
* ETV4 (101094892): ETS translocation variant 4 isoform X1 [K15592]
* ETV5 (101101405): ETS translocation variant 5 [K15593]
* LYL1 (101094082): protein lyl-1 [K15604]
* KLF3 (101085798): Krueppel-like factor 3 [K15605]
* TLX3 (101098771): T-cell leukemia homeobox protein 3 [K15607]
* PBX3 (101085840): pre-B-cell leukemia transcription factor 3 isoform X1 [K15610]
* LMO2 (101092888): rhombotin-2 [K15612]
* MEIS1 (101088155): homeobox protein Meis1 isoform X3 [K15613]
* SIX1 (101081144): homeobox protein SIX1 [K15614]
* SIX4 (101081640): homeobox protein SIX4 isoform X1 [K15615]
* EYA1 (101098114): eyes absent homolog 1 [K15616; EC 3.1.3.48]
* LDB1 (101100339): LIM domain-binding protein 1 [K15617]
* BCL6 (101096665): B-cell lymphoma 6 protein [K15618]
* SPINT1 (101085636): kunitz-type protease inhibitor 1 [K15619]
* BAIAP3 (101088806): BAI1-associated protein 3 [K15621]
* MLF1 (101095191): myeloid leukemia factor 1 [K15622]
* SS18 (101082444): protein SSXT isoform X1 [K15623]
* SS18L1 (101097470): calcium-responsive transactivator isoform X6 [K15623]
* 101083323: protein SSX [K15624]
* NUPR1 (101089415): nuclear protein 1 [K15626]
* ASPSCR1 (101101178): tether containing UBX domain for GLUT4 [K15627]
* 101083444: baculoviral IAP repeat-containing protein 3 [K16060]
* BIRC2 (101101663): baculoviral IAP repeat-containing protein 2 [K16060]
* HOXA10 (101080268): homeobox protein Hox-A10 [K17443]
* ID2 (101090256): DNA-binding protein inhibitor ID-2 [K17693]
* DUSP6 (101097255): dual specificity protein phosphatase 6 [K21946; EC 3.1.3.16, 3.1.3.48]
* HOXA9 (101101453): homeobox protein Hox-A9 [K21950]
* HOXA11 (101083501): homeobox protein Hox-A11 [K21951]
* BCL11B (101092121): B-cell lymphoma/leukemia 11B isoform X1 [K22046]
